# Cysteine and methionine metabolism - Geminocystis sp. NIES-3708
KEGG pathway gee00270
Organism: Geminocystis sp. NIES-3708 (Prokaryotes > Bacteria > Cyanobacteriota > Geminocystis)
Derived from the reference map by orthology, which does not show that the pathway is active here.
Class: Metabolism > Amino acid metabolism

Cysteine biosynthesis, serine => cysteine (module M00021, complete in this genome):
1. L-Serine <=> O-Acetyl-L-serine. L-Serine + Acetyl-CoA <=> O-Acetyl-L-serine + CoA (R00586, EC 2.3.1.30). Catalysed by serine O-acetyltransferase: GM3708_418.
2. O-Acetyl-L-serine + Hydrogen sulfide => L-Cysteine. O-Acetyl-L-serine + Hydrogen sulfide <=> L-Cysteine + Acetate (R00897, EC 2.5.1.47). Catalysed by cysteine synthase: GM3708_2683, GM3708_1623.

Methionine salvage pathway (module M00034, partly present):
1. L-Methionine => S-Adenosyl-L-methionine. Orthophosphate + Diphosphate + S-Adenosyl-L-methionine <=> ATP + L-Methionine + H2O (R00177, EC 2.5.1.6). Catalysed by S-adenosylmethionine synthetase: GM3708_2272.
2. S-Adenosyl-L-methionine => S-Adenosylmethioninamine. S-Adenosyl-L-methionine + H+ <=> S-Adenosylmethioninamine + CO2 (R00178, EC 4.1.1.50). Catalysed by S-adenosylmethionine decarboxylase: GM3708_3182.
3. S-Adenosylmethioninamine => 5'-Methylthioadenosine. S-Adenosylmethioninamine + Putrescine <=> 5'-Methylthioadenosine + Spermidine (R01920, EC 2.5.1.16). Catalysed by spermidine synthase: GM3708_150.
4. 5'-Methylthioadenosine => 5-Methylthio-D-ribose. Reaction R01401. No gene is listed for this step.
5. 5-Methylthio-D-ribose => S-Methyl-5-thio-D-ribose 1-phosphate. Reaction R04143. No gene is listed for this step.
  Alternative to steps 4-5: 5'-Methylthioadenosine => S-Methyl-5-thio-D-ribose 1-phosphate. 5'-Methylthioadenosine + Orthophosphate <=> Adenine + S-Methyl-5-thio-D-ribose 1-phosphate (R01402, EC 2.4.2.28). Catalysed by 5'-methylthioadenosine phosphorylase: GM3708_2517; purine-nucleoside/S-methyl-5'-thioadenosine phosphorylase / adenosine deaminase: GM3708_2817.
6. S-Methyl-5-thio-D-ribose 1-phosphate <=> S-Methyl-5-thio-D-ribulose 1-phosphate (R04420, EC 5.3.1.23). Catalysed by methylthioribose-1-phosphate isomerase: GM3708_2685.
7. S-Methyl-5-thio-D-ribulose 1-phosphate => 2,3-Diketo-5-methylthiopentyl-1-phosphate. S-Methyl-5-thio-D-ribulose 1-phosphate <=> 2,3-Diketo-5-methylthiopentyl-1-phosphate + H2O (R07392, EC 4.2.1.109). Catalysed by methylthioribulose-1-phosphate dehydratase: GM3708_1702.
8. 2,3-Diketo-5-methylthiopentyl-1-phosphate => 2-Hydroxy-3-keto-5-methylthiopentenyl-1-phosphate. Reaction R07393. No gene is listed for this step.
9. 2-Hydroxy-3-keto-5-methylthiopentenyl-1-phosphate => 1,2-Dihydroxy-5-(methylthio)pent-1-en-3-one. Reaction R07394. No gene is listed for this step.
  Alternative to steps 8-9: 2,3-Diketo-5-methylthiopentyl-1-phosphate => 1,2-Dihydroxy-5-(methylthio)pent-1-en-3-one. 2,3-Diketo-5-methylthiopentyl-1-phosphate + H2O <=> 1,2-Dihydroxy-5-(methylthio)pent-1-en-3-one + Orthophosphate (R07395, EC 3.1.3.77). Catalysed by enolase-phosphatase E1: GM3708_1704.
10. 1,2-Dihydroxy-5-(methylthio)pent-1-en-3-one => 4-Methylthio-2-oxobutanoic acid. 1,2-Dihydroxy-5-(methylthio)pent-1-en-3-one + Oxygen <=> 4-Methylthio-2-oxobutanoic acid + Formate (R07364, EC 1.13.11.54). Catalysed by 1,2-dihydroxy-3-keto-5-methylthiopentene dioxygenase: GM3708_1703.
11. 4-Methylthio-2-oxobutanoic acid => L-Methionine. Reaction R07396 or R12507. No gene is listed for this step.

Methionine biosynthesis, aspartate => homoserine => methionine (module M00017, partly present):
1. L-Aspartate => 4-Phospho-L-aspartate. ATP + L-Aspartate <=> ADP + 4-Phospho-L-aspartate (R00480, EC 2.7.2.4). Catalysed by aspartate kinase: GM3708_2799.
2. 4-Phospho-L-aspartate => L-Aspartate 4-semialdehyde. L-Aspartate 4-semialdehyde + Orthophosphate + NADP+ <=> 4-Phospho-L-aspartate + NADPH + H+ (R02291, EC 1.2.1.11). Catalysed by aspartate-semialdehyde dehydrogenase: GM3708_878.
3. L-Aspartate 4-semialdehyde <=> L-Homoserine. L-Homoserine + NAD+ <=> L-Aspartate 4-semialdehyde + NADH + H+ (R01773, EC 1.1.1.3). Catalysed by homoserine dehydrogenase: GM3708_2761. Alternatively: L-Homoserine + NADP+ <=> L-Aspartate 4-semialdehyde + NADPH + H+ (R01775, EC 1.1.1.3). Catalysed by homoserine dehydrogenase: GM3708_2761.
4. L-Homoserine <=> O-Succinyl-L-homoserine. Reaction R01777. No gene is listed for this step.
5. O-Succinyl-L-homoserine => L-Cystathionine. Reaction R03260. No gene is listed for this step.
6. From the product of step 3: L-Homoserine => O-Phospho-L-homoserine. ATP + L-Homoserine <=> ADP + O-Phospho-L-homoserine (R01771, EC 2.7.1.39). Catalysed by homoserine kinase: GM3708_617.
7. O-Phospho-L-homoserine => L-Cystathionine. Reaction R13363. No gene is listed for this step.
8. L-Cystathionine => L-Homocysteine. Reaction R01286. No gene is listed for this step.
9. L-Homocysteine => L-Methionine. 5-Methyltetrahydrofolate + L-Homocysteine <=> Tetrahydrofolate + L-Methionine (R00946, EC 2.1.1.13). Catalysed by 5-methyltetrahydrofolate--homocysteine methyltransferase: GM3708_467.

Methionine degradation (module M00035, partly present):
1. L-Methionine => S-Adenosyl-L-methionine. Reaction R00177 (GM3708_2272), as in step 1 of module M00034.
2. S-Adenosyl-L-methionine => S-Adenosyl-L-homocysteine. S-Adenosyl-L-methionine + DNA cytosine <=> S-Adenosyl-L-homocysteine + 5-Methylcytosine in DNA (R04858, EC 2.1.1.37). Catalysed by DNA (cytosine-5)-methyltransferase 1: GM3708_3320, GM3708_1528, GM3708_1566, GM3708_3319, GM3708_3321, GM3708_3341, GM3708_3343, GM3708_769, GM3708_110.
3. S-Adenosyl-L-homocysteine => L-Homocysteine. S-Adenosyl-L-homocysteine + H2O <=> Adenosine + L-Homocysteine (R00192, EC 3.13.2.1). Catalysed by adenosylhomocysteinase: GM3708_1426.
4. L-Serine + L-Homocysteine => L-Cystathionine. Reaction R01290. No gene is listed for this step.

Further reactions:
  1,2-Dihydroxy-5-(methylthio)pent-1-en-3-one => 3-(Methylthio)propanoate. 1,2-Dihydroxy-5-(methylthio)pent-1-en-3-one + Oxygen <=> 3-(Methylthio)propanoate + Formate + CO (R07363, EC 1.13.11.53). Catalysed by 1,2-dihydroxy-3-keto-5-methylthiopentene dioxygenase: GM3708_1703.
  L-Aspartate 4-semialdehyde => L-Homocysteine. Hydrogen sulfide + L-Aspartate 4-semialdehyde + 2 Reduced ferredoxin + 2 H+ <=> L-Homocysteine + H2O + 2 Oxidized ferredoxin (R12505, EC 2.8.1.16). Catalysed by L-aspartate semialdehyde sulfurtransferase: GM3708_3030; L-aspartate semialdehyde sulfurtransferase ferredoxin: GM3708_2083.
  2-Oxobutanoate <=> (S)-2-Aminobutanoate. (S)-2-Aminobutanoate + 2-Oxoglutarate <=> 2-Oxobutanoate + L-Glutamate (R10991, EC 2.6.1.42). Catalysed by branched-chain amino acid aminotransferase: GM3708_397.
  gamma-L-Glutamyl-L-2-aminobutyrate => Ophthalmate. ATP + gamma-L-Glutamyl-L-2-aminobutyrate + Glycine <=> ADP + Orthophosphate + Ophthalmate (R10994, EC 6.3.2.3). Catalysed by glutathione synthase: GM3708_525.
  3-Sulfino-L-alanine => 3-Sulfinylpyruvate. 3-Sulfino-L-alanine + 2-Oxoglutarate <=> 3-Sulfinylpyruvate + L-Glutamate (R02619, EC 2.6.1.1). Catalysed by aspartate aminotransferase: GM3708_2431.
  Mercaptopyruvate => 3-Mercaptolactate. 3-Mercaptolactate + NAD+ <=> Mercaptopyruvate + NADH + H+ (R03104, EC 1.1.1.27). Catalysed by L-lactate dehydrogenase: GM3708_1379.
  Mercaptopyruvate => Pyruvate. Mercaptopyruvate + Thioredoxin <=> Hydrogen sulfide + Pyruvate + Thioredoxin disulfide (R03105, EC 2.8.1.2). Catalysed by thiosulfate/3-mercaptopyruvate sulfurtransferase: GM3708_655, GM3708_1801.
  L-Cysteine <=> Mercaptopyruvate. L-Cysteine + 2-Oxoglutarate <=> Mercaptopyruvate + Glutamate (R00896, EC 2.6.1.1). Catalysed by aspartate aminotransferase: GM3708_2431.
  L-Cysteate <=> 3-Sulfopyruvate. L-Cysteate + 2-Oxoglutarate <=> 3-Sulfopyruvate + L-Glutamate (R02433, EC 2.6.1.1). Catalysed by aspartate aminotransferase: GM3708_2431.
  3-Phosphonooxypyruvate <=> 3-Phospho-D-glycerate. 3-Phospho-D-glycerate + NAD+ <=> 3-Phosphonooxypyruvate + NADH + H+ (R01513, EC 1.1.1.95). Catalysed by D-3-phosphoglycerate dehydrogenase / 2-oxoglutarate reductase: GM3708_2393.
  O-Phospho-L-serine => L-Cysteine. O-Phospho-L-serine + Hydrogen sulfide <=> L-Cysteine + Orthophosphate (R07274, EC 2.5.1.47). Catalysed by cysteine synthase: GM3708_2683, GM3708_1623.
  (2R)-3-Sulfolactate <=> 3-Sulfopyruvate. (2R)-3-Sulfolactate + NAD+ <=> 3-Sulfopyruvate + NADH + H+ (R07136, EC 1.1.1.37). Catalysed by malate dehydrogenase: GM3708_3239.

Modules complete in this genome:
  Cysteine biosynthesis, serine => cysteine (M00021)
